Organism: Arabidopsis halleri
Source: PlantRegMap
Method: promoter motif matches that lie in conserved elements or pass the FunTFBS conservation filter

Targets with a functional binding site (FunTFBS) (11):
Araha.0295s0002, Araha.13019s0002, Araha.5348s0017, Araha.2031s0003, Araha.9570s0015, Araha.39595s0003, Araha.14933s0005, Araha.1682s0006, Araha.3659s0001, Araha.0028s0009, Araha.2214s0018

Targets with a motif in a conserved element (80):
Araha.0146s0001, Araha.0732s0004, Araha.10535s0001, Araha.10789s0006, Araha.1084s0050, Araha.10976s0017, Araha.11242s0012, Araha.11325s0006, Araha.11825s0006, Araha.12115s0001, Araha.12600s0005, Araha.12666s0016, Araha.12817s0004, Araha.13135s0002, Araha.13143s0002, Araha.13195s0003, Araha.1329s0004, Araha.13360s0002, Araha.13557s0001, Araha.14705s0004, Araha.15383s0001, Araha.15805s0014, Araha.16112s0008, Araha.1614s0005, Araha.1657s0013,
Araha.16649s0002, Araha.16804s0018, Araha.17454s0004, Araha.18459s0022, Araha.1918s0007, Araha.2099s0008, Araha.2120s0004, Araha.2120s0005, Araha.2148s0001, Araha.24127s0005, Araha.2471s0002, Araha.2592s0001, Araha.2611s0004, Araha.26165s0001, Araha.2878s0020, Araha.29465s0002, Araha.3093s0015, Araha.3199s0024, Araha.32804s0004, Araha.3284s0015, Araha.3284s0018, Araha.34230s0006, Araha.3468s0004, Araha.3495s0018, Araha.35400s0007,
Araha.39182s0004, Araha.4051s0004, Araha.41394s0004, Araha.4507s0011, Araha.47708s0006, Araha.4822s0007, Araha.4860s0011, Araha.4885s0010, Araha.5052s0010, Araha.5259s0003, Araha.5259s0004, Araha.5406s0006, Araha.5421s0002, Araha.5599s0009, Araha.5636s0006, Araha.5731s0003, Araha.5811s0001, Araha.6032s0006, Araha.6161s0010, Araha.6604s0010, Araha.7024s0003, Araha.7834s0010, Araha.8148s0006, Araha.8378s0010, Araha.9032s0006,
Araha.9274s0008, Araha.9289s0001, Araha.9637s0001, Araha.9679s0003, Araha.9810s0004

Regulon: Araha.17797s0002 targets
